Organism: Syntrophobacter fumaroxidans MPOB. Proteins placed by automatic annotation (unreviewed entries).

Sub-pathway: L-tryptophan from chorismate
Step 3 of 5: phosphoribosylanthranilate isomerase (EC 5.3.1.24). Genes: trpF (Sfum_1772, A0LJ57)
  N-(5-phospho-beta-D-ribosyl)anthranilate = 1-(2-carboxyphenylamino)-1-deoxy-D-ribulose 5-phosphate [RHEA:21540]
Step 5 of 5: tryptophan synthase (EC 4.2.1.20). Genes: trpB (Sfum_1771, A0LJ56), trpB (Sfum_2404, A0LKY3)
  (1S,2R)-1-C-(indol-3-yl)glycerol 3-phosphate + L-serine = D-glyceraldehyde 3-phosphate + L-tryptophan + H2O [RHEA:10532]

Pathway: L-tryptophan biosynthesis (amino-acid biosynthesis) in Syntrophobacter fumaroxidans MPOB.
